A KEGG organism pathway
Organism: Pseudomonas citronellolis (Prokaryotes > Bacteria > other Gammaproteobacteria > Pseudomonas)
Genes are placed on KEGG's reference pathway by orthology. The organism may not use every step.

## Reactions
* 4-Aminobutanoate <=> Succinate semialdehyde. 4-Aminobutanoate + 2-Oxoglutarate <=> Succinate semialdehyde + L-Glutamate (R01648, EC 2.6.1.19). Catalysed by 5-aminovalerate/4-aminobutyrate aminotransferase: davT_1 (PcP3B5_04150), davT_2 (PcP3B5_44480).
* Succinate semialdehyde => Succinate. Succinate semialdehyde + NAD+ + H2O <=> Succinate + NADH + H+ (R00713, EC 1.2.1.16, 1.2.1.24). Catalysed by succinate-semialdehyde dehydrogenase / glutarate-semialdehyde dehydrogenase: davD_2 (PcP3B5_04130), davD_3 (PcP3B5_26500), davD_4 (PcP3B5_26830), davD_6 (PcP3B5_44490), davD_7 (PcP3B5_53070); succinate-semialdehyde dehydrogenase: sad (PcP3B5_30090).
* Succinate semialdehyde => Succinate. Succinate semialdehyde + NADP+ + H2O <=> Succinate + NADPH + H+ (R00714, EC 1.2.1.16, 1.2.1.79). Catalysed by succinate-semialdehyde dehydrogenase / glutarate-semialdehyde dehydrogenase: davD_2, davD_3, davD_4, davD_6, davD_7; succinate-semialdehyde dehydrogenase: sad.
* L-Glutamate <=> Ammonia + 2-Oxoglutarate. L-Glutamate + NAD+ + H2O <=> 2-Oxoglutarate + Ammonia + NADH + H+ (R00243, EC 1.4.1.2). Catalysed by glutamate dehydrogenase: gdhB (PcP3B5_18550).
* L-Glutamate <=> Ammonia + 2-Oxoglutarate. L-Glutamate + NADP+ + H2O <=> 2-Oxoglutarate + Ammonia + NADPH + H+ (R00248, EC 1.4.1.13, 1.4.1.4). Catalysed by glutamate dehydrogenase (NADP+): gdhA (PcP3B5_10140); glutamate synthase (NADPH) large chain: gltB_2 (PcP3B5_57870); glutamate synthase (NADPH) small chain: gltD (PcP3B5_57860).
* L-Glutamine + 2-Oxoglutarate => L-Glutamate. 2 L-Glutamate + NADP+ <=> L-Glutamine + 2-Oxoglutarate + NADPH + H+ (R00114, EC 1.4.1.13). Catalysed by glutamate synthase (NADPH) large chain: gltB_2; glutamate synthase (NADPH) small chain: gltD.
* L-Glutamate => L-Glutamine. ATP + L-Glutamate + Ammonia <=> ADP + Orthophosphate + L-Glutamine (R00253, EC 6.3.1.2). Catalysed by glutamine synthetase: puuA_1 (PcP3B5_02390), puuA_2 (PcP3B5_06470), puuA_3 (PcP3B5_15970), puuA_4 (PcP3B5_33630), glnT_1 (PcP3B5_34430), puuA_5 (PcP3B5_34920), glnT_2 (PcP3B5_54820), glnA (PcP3B5_58660), puuA_6 (PcP3B5_59770), puuA_7 (PcP3B5_59800).
* L-Glutamine => Ammonia + L-Glutamate. L-Glutamine + H2O <=> L-Glutamate + Ammonia (R00256, EC 6.3.5.5). Catalysed by carbamoyl-phosphate synthase large subunit: carB (PcP3B5_54310); carbamoyl-phosphate synthase small subunit: carA (PcP3B5_54330).
* L-Glutamine => Carbamoyl phosphate. 2 ATP + L-Glutamine + HCO3- + H2O <=> 2 ADP + Orthophosphate + L-Glutamate + Carbamoyl phosphate (R00575, EC 6.3.5.5). Catalysed by carbamoyl-phosphate synthase large subunit: carB; carbamoyl-phosphate synthase small subunit: carA.
* 2-Oxoglutaramate => 2-Oxoglutarate. 2-Oxoglutaramate + H2O <=> 2-Oxoglutarate + Ammonia (R00269, EC 3.5.1.3). Catalysed by omega-amidase: ramA_3 (PcP3B5_49770).
* L-Glutamine => D-Glucosamine 6-phosphate. L-Glutamine + D-Fructose 6-phosphate <=> L-Glutamate + D-Glucosamine 6-phosphate (R00768, EC 2.6.1.16). Catalysed by glutamine---fructose-6-phosphate transaminase (isomerizing): glmS (PcP3B5_00880).
* L-Glutamine => 5-Phosphoribosylamine. 5-Phosphoribosylamine + Diphosphate + L-Glutamate <=> L-Glutamine + 5-Phospho-alpha-D-ribose 1-diphosphate + H2O (R01072, EC 2.4.2.14). Catalysed by amidophosphoribosyltransferase: purF_1 (PcP3B5_17860).
* (S)-1-Pyrroline-5-carboxylate <=> L-Glutamate. (S)-1-Pyrroline-5-carboxylate + NAD+ + 2 H2O <=> L-Glutamate + NADH + H+ (R00707, EC 1.2.1.88). Catalysed by RHH-type transcriptional regulator, proline utilization regulon repressor / proline dehydrogenase / delta 1-pyrroline-5-carboxylate dehydrogenase: putA (PcP3B5_06480).
* (S)-1-Pyrroline-5-carboxylate <=> L-Glutamate. (S)-1-Pyrroline-5-carboxylate + NADP+ + 2 H2O <=> L-Glutamate + NADPH + H+ (R00708, EC 1.2.1.88). Catalysed by RHH-type transcriptional regulator, proline utilization regulon repressor / proline dehydrogenase / delta 1-pyrroline-5-carboxylate dehydrogenase: putA.
* L-Alanine <=> Pyruvate. L-Alanine + 2-Oxoglutarate <=> Pyruvate + L-Glutamate (R00258, EC 2.6.1.2). Catalysed by alanine-synthesizing transaminase: alaA (PcP3B5_20670).
* 2-Oxosuccinamate => Oxaloacetate. 2-Oxosuccinamate + H2O <=> Oxaloacetate + Ammonia (R00348, EC 3.5.1.3). Catalysed by omega-amidase: ramA_3.
* L-Aspartate <=> Oxaloacetate. L-Aspartate + 2-Oxoglutarate <=> Oxaloacetate + L-Glutamate (R00355, EC 2.6.1.1). Catalysed by aspartate aminotransferase: aspC_1 (PcP3B5_43930).
* L-Aspartate => Oxaloacetate. L-Aspartate + H2O + Oxygen <=> Oxaloacetate + Ammonia + Hydrogen peroxide (R00357, EC 1.4.3.16). Catalysed by L-aspartate oxidase: nadB (PcP3B5_49100).
* L-Asparagine => L-Aspartate. L-Asparagine + H2O <=> L-Aspartate + Ammonia (R00485, EC 3.5.1.1). Catalysed by L-asparaginase: ansA (PcP3B5_29780).
* L-Aspartate => Fumarate. L-Aspartate <=> Fumarate + Ammonia (R00490, EC 4.3.1.1). Catalysed by aspartate ammonia-lyase: aspA (PcP3B5_61270).
* L-Aspartate <=> L-Asparagine. ATP + L-Aspartate + L-Glutamine + H2O <=> AMP + Diphosphate + L-Asparagine + L-Glutamate (R00578, EC 6.3.5.4). Catalysed by asparagine synthase (glutamine-hydrolysing): asnB (PcP3B5_45270).
* L-Aspartate => N6-(1,2-Dicarboxyethyl)-AMP. GTP + IMP + L-Aspartate <=> GDP + Orthophosphate + N6-(1,2-Dicarboxyethyl)-AMP (R01135, EC 6.3.4.4). Catalysed by adenylosuccinate synthase: purA (PcP3B5_56950).
* N6-(1,2-Dicarboxyethyl)-AMP => Fumarate. N6-(1,2-Dicarboxyethyl)-AMP <=> Fumarate + AMP (R01083, EC 4.3.2.2). Catalysed by adenylosuccinate lyase: purB (PcP3B5_38080).
* L-Aspartate => N-Carbamoyl-L-aspartate. Carbamoyl phosphate + L-Aspartate <=> Orthophosphate + N-Carbamoyl-L-aspartate (R01397, EC 2.1.3.2). Catalysed by aspartate carbamoyltransferase catalytic subunit: pyrB_1 (PcP3B5_05430), pyrB_2 (PcP3B5_20850).
* L-Aspartate => N-(L-Arginino)succinate. ATP + L-Citrulline + L-Aspartate <=> AMP + Diphosphate + N-(L-Arginino)succinate (R01954, EC 6.3.4.5). Catalysed by argininosuccinate synthase: argG (PcP3B5_14120).
* N-(L-Arginino)succinate => Fumarate. N-(L-Arginino)succinate <=> Fumarate + L-Arginine (R01086, EC 4.3.2.1). Catalysed by argininosuccinate lyase: argH1 (PcP3B5_04170).

The pathway described above: Alanine, aspartate and glutamate metabolism - Pseudomonas citronellolis
KEGG pathway pcq00250
Class: Metabolism > Amino acid metabolism
